FAD biosynthesis in Alloprevotella rava F0323

Class: Cofactor biosynthesis. Proteins placed by automatic annotation (unreviewed entries).

Sub-pathway: FAD from FMN
Step 1 of 1: FAD synthase (EC 2.7.7.2); riboflavin kinase (EC 2.7.1.26). Genes: HMPREF9332_01168 (G5GC67)
  FMN + ATP + H(+) = FAD + diphosphate [RHEA:17237]
  riboflavin + ATP = FMN + ADP + H(+) [RHEA:14357]
